L-proline biosynthesis in Acetivibrio ethanolgignens

Class: Amino-acid biosynthesis. Proteins placed by automatic annotation (unreviewed entries).

Sub-pathway: L-glutamate 5-semialdehyde from L-glutamate
Step 1 of 2: glutamate 5-kinase (EC 2.7.2.11). Genes: proB (ASU35_09700, A0A0V8QFF9)
  L-glutamate + ATP = L-glutamyl 5-phosphate + ADP [RHEA:14877]
Step 2 of 2: glutamate-5-semialdehyde dehydrogenase (EC 1.2.1.41). Genes: proA (ASU35_09205, A0A0V8QFM7)
  L-glutamate 5-semialdehyde + phosphate + NADP(+) = L-glutamyl 5-phosphate + NADPH + H(+) [RHEA:19541]

Sub-pathway: L-proline from L-glutamate 5-semialdehyde
Step 1 of 1: pyrroline-5-carboxylate reductase (EC 1.5.1.2). Genes: proC (ASU35_09200, A0A0V8QG14)
  L-proline + NADP(+) = (S)-1-pyrroline-5-carboxylate + NADPH + 2 H(+) [RHEA:14109]
  L-proline + NAD(+) = (S)-1-pyrroline-5-carboxylate + NADH + 2 H(+) [RHEA:14105]
